A KEGG organism pathway
Organism: Pectobacterium parvum (Prokaryotes > Bacteria > Enterobacteria > Pectobacterium)
Projected from a reference pathway through KEGG orthologs, so not all of it need apply to this organism.

## Genes
recJ (LOZ86_03765): single-stranded-DNA-specific exonuclease RecJ [K07462; EC 3.1.-.-]
ssb1 (LOZ86_17690): single-stranded DNA-binding protein SSB1 [K03111]
recF (LOZ86_00015): DNA replication/repair protein RecF [K03629]
recO (LOZ86_06085): DNA repair protein RecO [K03584]
recR (LOZ86_15435): recombination mediator RecR [K06187]
recA (LOZ86_16745): recombinase RecA [K03553]
polA (LOZ86_00830): DNA polymerase I [K02335; EC 2.7.7.7]
ruvA (LOZ86_09365): Holliday junction branch migration protein RuvA [K03550]
ruvB (LOZ86_09370): Holliday junction branch migration DNA helicase RuvB [K03551; EC 5.6.2.4]
ruvC (LOZ86_09360): crossover junction endodeoxyribonuclease RuvC [K01159; EC 3.1.21.10]
recG (LOZ86_00905): ATP-dependent DNA helicase RecG [K03655; EC 5.6.2.4]
recB (LOZ86_17065): exodeoxyribonuclease V subunit beta [K03582; EC 3.1.11.5]
recC (LOZ86_17075): exodeoxyribonuclease V subunit gamma [K03583; EC 3.1.11.5]
recD (LOZ86_17060): exodeoxyribonuclease V subunit alpha [K03581; EC 3.1.11.5]
dnaE (LOZ86_16845): DNA polymerase III subunit alpha [K02337; EC 2.7.7.7]
dnaN (LOZ86_00010): DNA polymerase III subunit beta [K02338; EC 2.7.7.7]
dnaX (LOZ86_15445): DNA polymerase III subunit gamma/tau [K02343; EC 2.7.7.7]
holA (LOZ86_06470): DNA polymerase III subunit delta [K02340; EC 2.7.7.7]
holB (LOZ86_09095): DNA polymerase III subunit delta' [K02341; EC 2.7.7.7]
dnaQ (LOZ86_05735): DNA polymerase III subunit epsilon [K02342; EC 2.7.7.7]
LOZ86_11220: DNA polymerase III subunit theta [K02345; EC 2.7.7.7]
LOZ86_19185: DNA polymerase III subunit chi [K02339; EC 2.7.7.7]
LOZ86_03990: DNA polymerase III subunit psi [K02344; EC 2.7.7.7]
priA (LOZ86_20890): primosomal protein N' [K04066; EC 5.6.2.4]
priB (LOZ86_04650): primosomal replication protein N [K02686]
LOZ86_15460: primosomal replication protein [K04067]

Name of this pathway: Homologous recombination - Pectobacterium parvum
KEGG pathway ppav03440
Class: Genetic Information Processing > Replication and repair
